A KEGG organism pathway
Organism: Streptococcus cristatus (Prokaryotes > Bacteria > Bacilli > Streptococcus)
Derived from the reference map by orthology, which does not show that the pathway is active here.

[Reaction sequence 1 (genes listed for only part of it)]
(1) Malonyl-[acyl-carrier protein] => Malonyl-[acp] methyl ester. Reaction R09543. No gene is listed for this step.
(2) Malonyl-[acp] methyl ester => 3-Ketoglutaryl-[acp] methyl ester. Malonyl-[acp] methyl ester + Malonyl-[acyl-carrier protein] <=> 3-Ketoglutaryl-[acp] methyl ester + CO2 + Acyl-carrier protein (R10115, EC 2.3.1.179). Catalysed by 3-oxoacyl-[acyl-carrier-protein] synthase II: I872_08905.
(3) 3-Ketoglutaryl-[acp] methyl ester => 3-Hydroxyglutaryl-[acp] methyl ester. 3-Ketoglutaryl-[acp] methyl ester + NADPH + H+ <=> 3-Hydroxyglutaryl-[acp] methyl ester + NADP+ (R10116, EC 1.1.1.100). Catalysed by 3-oxoacyl-[acyl-carrier protein] reductase: fabG (I872_08105), fabG (I872_08910).
(4) 3-Hydroxyglutaryl-[acp] methyl ester => Enoylglutaryl-[acp] methyl ester. 3-Hydroxyglutaryl-[acp] methyl ester <=> Enoylglutaryl-[acp] methyl ester + H2O (R10117, EC 4.2.1.59). Catalysed by 3-hydroxyacyl-[acyl-carrier-protein] dehydratase: fabZ (I872_08895).
(5) Enoylglutaryl-[acp] methyl ester => Glutaryl-[acp] methyl ester. Reaction R10118. No gene is listed for this step.
(6) Glutaryl-[acp] methyl ester => 3-Ketopimeloyl-[acp] methyl ester. Glutaryl-[acp] methyl ester + Malonyl-[acyl-carrier protein] <=> 3-Ketopimeloyl-[acp] methyl ester + CO2 + Acyl-carrier protein (R10119, EC 2.3.1.179). Catalysed by 3-oxoacyl-[acyl-carrier-protein] synthase II: I872_08905.
(7) 3-Ketopimeloyl-[acp] methyl ester => 3-Hydroxypimeloyl-[acp] methyl ester. 3-Ketopimeloyl-[acp] methyl ester + NADPH + H+ <=> 3-Hydroxypimeloyl-[acp] methyl ester + NADP+ (R10120, EC 1.1.1.100). Catalysed by 3-oxoacyl-[acyl-carrier protein] reductase: fabG.
(8) 3-Hydroxypimeloyl-[acp] methyl ester => Enoylpimeloyl-[acp] methyl ester. 3-Hydroxypimeloyl-[acp] methyl ester <=> Enoylpimeloyl-[acp] methyl ester + H2O (R10121, EC 4.2.1.59). Catalysed by 3-hydroxyacyl-[acyl-carrier-protein] dehydratase: fabZ.
(9) Enoylpimeloyl-[acp] methyl ester => Pimeloyl-[acyl-carrier protein] methyl ester. Reaction R10122. No gene is listed for this step.
(10) Pimeloyl-[acyl-carrier protein] methyl ester => Pimeloyl-[acyl-carrier protein]. Reaction R09725. No gene is listed for this step.

[Further reactions]
  Biotin => Biotinyl-5'-AMP. ATP + Biotin <=> Diphosphate + Biotinyl-5'-AMP (R01074, EC 6.3.4.15). Catalysed by BirA family transcriptional regulator, biotin operon repressor / biotin---[acetyl-CoA-carboxylase] ligase: I872_04015.
  Biotinyl-5'-AMP => Holo-[carboxylase]. Biotinyl-5'-AMP + Apo-[carboxylase] <=> AMP + Holo-[carboxylase] (R05145, EC 6.3.4.15). Catalysed by BirA family transcriptional regulator, biotin operon repressor / biotin---[acetyl-CoA-carboxylase] ligase: I872_04015.

The pathway described above: Biotin metabolism - Streptococcus cristatus
KEGG pathway soi00780
Class: Metabolism > Metabolism of cofactors and vitamins
